Clusters of the STRING functional association network
Organism: Xenopus tropicalis

Class C/3 (Metabotropic glutamate/pheromone receptors), and Primary alcohol biosynthetic process: GPR65, t2r9, t2r15, t2r43, t2r48, t2r49, cacna1h, ENSXETP00000017718, nell1, F7D494_XENTR, t2r4, t2r42, t2r37, t2r53, rgs18, fer
Class C/3 (Metabotropic glutamate/pheromone receptors): t2r9, t2r15, t2r43, t2r48, t2r49, t2r42, t2r37
Mixed, incl. Apolipoprotein L, and RGS, subdomain 1/3: GPR65, ENSXETP00000017718, nell1, rgs18, fer
Mixed, incl. Egg coat, and Domain of unknown function (DUF4592): CRACD, zp4.2, zp4, hhla2, ZNF638, LOC100494768, ckap2, ENSXETP00000035112, trim37-2, kiaa1211l, znf839, PCDH12, c8orf88
Egg coat, and Domain of unknown function (DUF4713): zp4.2, zp4, hhla2, ENSXETP00000035112, c8orf88
Mixed, incl. Erythropoietin/thrombopoietin, and Cytoskeleton-associated protein 2 C-terminus: ZNF638, ckap2, trim37-2, znf839, PCDH12
NADH dehydrogenase complex: ND1, ND2, COX1, COX2, COX3, ND3, ND4L, ND4, ND5, ND6, CYTB, ndufb8, ndufa10, ndufb6, mettl22-2, ndufa6, ndufv2, ndufa3, ndufb2, NDUFS6, ndufb4, ndufs2, ndufv1, ndufs8, ndufc2, pwwp3a, ndufs7, ndufb3, ndufa13, ndufs5, ndufab1, ndufa2, ndufs3, ndufb5, NDUFC1, ndufs4, ndufa7, ndufa12, ndufb10, ndufa1, ndufa9, ndufa8, ndufa5, ndufs1, ndufb7, ndufb9
u-PAR/Ly-6 domain, and G protein-regulated inducer of neurite outgrowth C-terminus: LOC101731684, tubd1-2, gprin3, LOC101733890, LOC101730430
Mixed, incl. Complement receptor activity, and Myosin filament organization: ENSXETP00000000644, astl3c, bmp10, ENSXETP00000007262, LOC108648116, lysmd1-2, pex19-2, F6X4B9_XENTR, ENSXETP00000007325, LOC733726, LOC100496745, sema6c, LOC100496122, insyn2, ENSXETP00000025822, dis3-2, ENSXETP00000027063, impdh2-2, astl3b.1, dyrk1a-2, ENSXETP00000028573, astl2b, adamts3-2, adamts9, kcnh7-2, LOC105947904, LOC100493940, taar1, ENSXETP00000041626, sim1-2, gpr161-2, ENSXETP00000041651, LOC101732366, Hrh4.g2, ENSXETP00000052526, Hrh4.g1, Hrh4.f5, Hrh4.f1, F7BV19_XENTR
Mixed, incl. Complement receptor activity, and Myosin filament organization: ENSXETP00000000644, astl3c, bmp10, ENSXETP00000007262, LOC108648116, pex19-2, LOC733726, LOC100496745, LOC100496122, insyn2, ENSXETP00000025822, dis3-2, ENSXETP00000027063, impdh2-2, astl3b.1, dyrk1a-2, ENSXETP00000028573, astl2b, ENSXETP00000041626, sim1-2, gpr161-2, ENSXETP00000041651, LOC101732366, Hrh4.g2, ENSXETP00000052526, Hrh4.g1, Hrh4.f5, Hrh4.f1, F7BV19_XENTR
G protein-coupled acetylcholine receptor activity, and Complement receptor activity: bmp10, ENSXETP00000007262, pex19-2, insyn2, dis3-2, dyrk1a-2, Hrh4.g2, ENSXETP00000052526, Hrh4.g1, Hrh4.f1, F7BV19_XENTR
Dual specificity tyrosine-phosphorylation-regulated kinase 1A/1B, catalytic domain, and G protein-coupled acetylcholine receptor activity: insyn2, dis3-2, dyrk1a-2, Hrh4.g2, Hrh4.g1
Mixed, incl. Myosin filament organization, and Epoxide hydrolase-like: ENSXETP00000000644, astl3c, LOC733726, LOC100496122, ENSXETP00000027063, impdh2-2, astl2b, ENSXETP00000041626, sim1-2, gpr161-2, ENSXETP00000041651, LOC101732366
NADH dehydrogenase complex: ndufb8, ndufa10, ndufb6, mettl22-2, ndufa6, ndufv2, ndufa3, NDUFS6, ndufb4, ndufs8, ndufc2, ndufb3, ndufa13, ndufs5, ndufab1, ndufs3, ndufb5, ndufs4, ndufa7, ndufa12, ndufb10, ndufa1, ndufa9, ndufa8, ndufa5, ndufb7, ndufb9
Mixed, incl. Myosin filament organization, and Epoxide hydrolase-like: ENSXETP00000000644, ENSXETP00000027063, impdh2-2, astl2b, gpr161-2, ENSXETP00000041651
Complement receptor activity, and HAD-superfamily hydrolase, subfamily IIID: lysmd1-2, F6X4B9_XENTR, ENSXETP00000007325, adamts3-2, adamts9, LOC105947904, LOC100493940
NADH dehydrogenase complex: ndufb8, ndufb6, ndufa6, ndufv2, NDUFS6, ndufb4, ndufs8, ndufc2, ndufb3, ndufa13, ndufs5, ndufab1, ndufs3, ndufb5, ndufs4, ndufa12, ndufb10, ndufa8, ndufa5, ndufb7, ndufb9
Mixed, incl. Zinc finger C2H2 superfamily, and ATP hydrolysis activity: tex9, loc100127817, ikzf5, ENSXETP00000037998, c7h10orf88, LOC101732248
NADH dehydrogenase complex: ndufb8, ndufa6, ndufv2, NDUFS6, ndufs8, ndufb3, ndufa13, ndufs3, ndufs4, ndufb10, ndufa8, ndufa5
Mixed, incl. Structural constituent of myelin sheath, and Sialic acid binding: cnp, snrpd2-2, c1orf216, ENSXETP00000006444, dstn-2, ENSXETP00000006600, mal, stat4-2, spag9, naprt-2, MPZL1, tpd52l2, srsf12-2, nub1, trim69.1, LOC100486968, omg, tmem150a-2, cox15-2, mag, pmp22, gpatch8, lrrc10b, ENSXETP00000027921, pllp, LOC100494563, mall, s1pr5, ENSXETP00000032274, TPD52L1, arhgap30, MBP, mal2, lingo1, plp1, ccdc9, ENSXETP00000044725, clmp, shroom4, mrpl38-2, tpd52
Mixed, incl. Structural constituent of myelin sheath, and Tumour protein D52 family: cnp, ENSXETP00000006444, mal, spag9, MPZL1, tpd52l2, nub1, LOC100486968, omg, mag, pmp22, pllp, LOC100494563, mall, TPD52L1, MBP, mal2, lingo1, plp1, clmp, tpd52
Mixed, incl. Glycosphingolipid binding, and Structural constituent of myelin sheath: cnp, spag9, MPZL1, LOC100486968, omg, mag, pmp22, MBP, lingo1, plp1
Mixed, incl. Internode region of axon, and Myelin proteolipid protein (PLP or lipophilin): cnp, MPZL1, pmp22, MBP, plp1
Mitochondrial electron transport, NADH to ubiquinone, and Complex 1 LYR protein domain: ndufa6, ndufv2, NDUFS6, ndufs8, ndufs3, ndufb10, ndufa8
Glycosphingolipid binding, and p75NTR regulates axonogenesis: spag9, LOC100486968, omg, mag, lingo1
Tumour protein D52 family, and Structural constituent of myelin sheath: tpd52l2, nub1, TPD52L1, mal2, tpd52
Mixed, incl. Sialic acid binding, and Transcription factor STAT: snrpd2-2, c1orf216, dstn-2, ENSXETP00000006600, stat4-2, naprt-2, srsf12-2, trim69.1, tmem150a-2, gpatch8, lrrc10b, ENSXETP00000027921, ENSXETP00000032274, arhgap30, ccdc9, shroom4, mrpl38-2
Mostly uncharacterized, incl. Histamine N-methyltransferase-like, and Domain of unknown function (DUF4594): c1orf216, ENSXETP00000006600, srsf12-2, tmem150a-2, gpatch8, lrrc10b, ENSXETP00000027921, ENSXETP00000032274, arhgap30, ccdc9, shroom4, mrpl38-2
Mixed, incl. Positive regulation of response to tumor cell, and Sialic acid binding: c1orf216, srsf12-2, tmem150a-2, gpatch8, ENSXETP00000027921, ENSXETP00000032274, mrpl38-2
Mixed, incl. Otopetrin, and Lipocalin / cytosolic fatty-acid binding protein family: RERE, tmem128, drd5, nr2f1, pkib, best2, best4, hey2, nr2f5, ucp2, best1, s100a11, mab21l1, LOC101733718, HES2, ABCA1, tmem128l, fabp7, plvap, ano8, sltm, tprn, mcph1-2, LOC100158459, mab21l2, nr2f6, LOC100496487, LOC100496331, otop2, otop3, stc1, plin3, pde8a, hey1, pmp2, LOC100495473, fabp4
Mixed, incl. Cytosolic fatty-acid binding, and cAMP-dependent protein kinase inhibitor: RERE, nr2f1, pkib, hey2, nr2f5, ucp2, LOC101733718, HES2, ABCA1, fabp7, plvap, ano8, sltm, tprn, mcph1-2, nr2f6, plin3, hey1, pmp2, fabp4
Mixed, incl. Orange domain, and Cytosolic fatty-acid binding: hey2, nr2f5, HES2, fabp7, plvap, ano8, hey1
Mixed, incl. Atrophin-1 family, and Phostensin PP1-binding and SH3-binding region: RERE, sltm, tprn, mcph1-2, plin3
Mixed, incl. Otopetrin, and Bestrophin, RFP-TM, chloride channel: tmem128, drd5, best2, best4, best1, s100a11, mab21l1, tmem128l, LOC100158459, mab21l2, LOC100496487, LOC100496331, otop2, otop3, stc1, pde8a, LOC100495473
Otopetrin, and Dopamine neurotransmitter receptor activity, coupled via Gs: tmem128, drd5, tmem128l, otop2, otop3
NADH dehydrogenase complex: ndufb8, ndufb3, ndufa13, ndufs4, ndufa5
Mab-21-like, nucleotidyltransferase domain, and Stanniocalcin family: best2, s100a11, mab21l1, mab21l2, stc1
Mixed, incl. Vomeronasal organ pheromone receptor family, V1R, and B-Box C-terminal domain: LOC100489535, LOC100489054, GPR150, LOC100145105, LOC100494585, KCNC2, cdk15-2, triqk, trim39l.2, LOC101733362, F6TMV5_XENTR, kcnk10-2, Vwc2l.2, LOC100486384, cdadc1-2, LOC105946316, ell2, asic2, CLCN2, LOC100496130, ASIC1, nav3, Clcnkb, LOC100490291, LOC734077, LOC100493150, LOC100488881, twist2-3, krt19-2, LOC100488689, capn10l, LOC101731149, LOC100495141, LOC100495609, LOC100487169, LOC100486862, LOC101733720, or5l1, LOC101734592, LOC100496360, kiaa0319, LOC100493138, ENSXETP00000035993, ENSXETP00000036005, ENSXETP00000036021, ENSXETP00000036029, arpc5l-2, ENSXETP00000036720, ENSXETP00000036727, ENSXETP00000036738, ENSXETP00000036742, neto1, kctd15, ppfia2, OTUD1, bax-2, vwc2l.2, cbwd1.1
Mixed, incl. Vomeronasal organ pheromone receptor family, V1R, and Epithelial sodium channel: LOC100489535, LOC100145105, LOC100494585, KCNC2, cdk15-2, LOC105946316, ell2, asic2, CLCN2, LOC100496130, ASIC1, nav3, Clcnkb, LOC734077, LOC100493150, twist2-3, krt19-2, capn10l, LOC101731149, LOC100495141, LOC100495609, LOC100496360, arpc5l-2, ENSXETP00000036720, ENSXETP00000036727, ENSXETP00000036738, ENSXETP00000036742, neto1, kctd15, ppfia2, OTUD1
Mixed, incl. Vomeronasal organ pheromone receptor family, V1R, and Villin/Gelsolin: LOC100145105, LOC100494585, cdk15-2, LOC105946316, ell2, LOC100496130, LOC734077, LOC100493150, twist2-3, krt19-2, LOC101731149, LOC100495141, LOC100496360, arpc5l-2, ENSXETP00000036720, ENSXETP00000036727, ENSXETP00000036738, ENSXETP00000036742, neto1, kctd15
